Pentose phosphate pathway in Salegentibacter echinorum DSM 24579
Subsystem of EMBL GEMs Salegentibacter echinorum DSM 24579, a genome-scale metabolic model of Salegentibacter echinorum DSM 24579. It holds 11 reactions and 9 genes.
The model file names no subsystems; reactions are grouped by the subsystem or pathway that their identifiers have in BiGG, VMH, KEGG or MetaCyc, so a group may be only a fragment of its pathway.

1. 2-dehydro-3-deoxy-phosphogluconate aldolase (EDA), EC 4.1.2.55
   2-Dehydro-3-deoxy-D-gluconate 6-phosphate -> Glyceraldehyde 3-phosphate + Pyruvate  (cytosol)
   Genes: WP_072879401.1

2. Transaldolase (TALA), EC 2.2.1.2
   Glyceraldehyde 3-phosphate + Sedoheptulose 7-phosphate <-> D-Erythrose 4-phosphate + D-Fructose 6-phosphate  (cytosol)
   Genes: WP_072876054.1

3. Sedoheptulose 1,7-bisphosphate D-glyceraldehyde-3-phosphate-lyase (FBA3), EC 4.1.2.13
   Sedoheptulose 1,7-bisphosphate <-> Dihydroxyacetone phosphate + D-Erythrose 4-phosphate  (cytosol)
   Genes: WP_072878736.1

4. Transketolase (TKT2), EC 2.2.1.1
   D-Erythrose 4-phosphate + D-Xylulose 5-phosphate <-> D-Fructose 6-phosphate + Glyceraldehyde 3-phosphate  (cytosol)
   Genes: WP_072881210.1 and WP_072881212.1

5. Transketolase (TKT1), EC 2.2.1.1
   Alpha-D-Ribose 5-phosphate + D-Xylulose 5-phosphate <-> Glyceraldehyde 3-phosphate + Sedoheptulose 7-phosphate  (cytosol)
   Genes: WP_072881210.1 and WP_072881212.1

6. Phosphofructokinase (s7p) (PFK_3), EC 2.7.1.11
   ATP + Sedoheptulose 7-phosphate -> ADP + H+ + Sedoheptulose 1,7-bisphosphate  (cytosol)
   Genes: WP_072880387.1

7. Glucose 6-phosphate dehydrogenase (G6PDH2r), EC 1.1.1.49
   D-Glucose 6-phosphate + NADP+ <-> 6-phospho-D-glucono-1,5-lactone + H+ + NADPH  (cytosol)

8. 6-phosphogluconolactonase (PGL), EC 3.1.1.31
   6-phospho-D-glucono-1,5-lactone + H2O -> 6-Phospho-D-gluconate + H+  (cytosol)
   Genes: WP_072880732.1

9. Phosphogluconate dehydrogenase (GND), EC 1.1.1.44
   6-Phospho-D-gluconate + NADP+ -> CO2 + NADPH + D-Ribulose 5-phosphate  (cytosol)

10. Ribulose 5-phosphate 3-epimerase (RPE), EC 5.1.3.1
   D-Ribulose 5-phosphate <-> D-Xylulose 5-phosphate  (cytosol)
   Genes: WP_072878722.1

11. Ribose-5-phosphate isomerase (RPI), EC 5.3.1.6
   Alpha-D-Ribose 5-phosphate <-> D-Ribulose 5-phosphate  (cytosol)
   Genes: WP_072877201.1

Genes: WP_072879401.1, WP_072878736.1, WP_072880387.1, WP_072880732.1, WP_072878722.1, WP_072877201.1, WP_072876054.1, WP_072881210.1, WP_072881212.1